Dimethylallyl diphosphate biosynthesis in Paraburkholderia lacunae

Class: Isoprenoid biosynthesis. Proteins placed by automatic annotation (unreviewed entries).

Sub-pathway: dimethylallyl diphosphate from (2E)-4-hydroxy-3-methylbutenyl diphosphate
Step 1 of 1: 4-hydroxy-3-methylbut-2-enyl diphosphate reductase (EC 1.17.7.4). Genes: ispH (DLM46_14260, A0A370N923)
  isopentenyl diphosphate + 2 oxidized [2Fe-2S]-[ferredoxin] + H2O = (2E)-4-hydroxy-3-methylbut-2-enyl diphosphate + 2 reduced [2Fe-2S]-[ferredoxin] + 2 H(+) [RHEA:24488]
  dimethylallyl diphosphate + 2 oxidized [2Fe-2S]-[ferredoxin] + H2O = (2E)-4-hydroxy-3-methylbut-2-enyl diphosphate + 2 reduced [2Fe-2S]-[ferredoxin] + 2 H(+) [RHEA:24825]
Step 1 of 1: 4-hydroxy-3-methylbut-2-enyl diphosphate reductase (EC 1.17.7.4). Genes: ispH (DLM46_00835, A0A370NFU5)
  dimethylallyl diphosphate + 2 oxidized [2Fe-2S]-[ferredoxin] + H2O = (2E)-4-hydroxy-3-methylbut-2-enyl diphosphate + 2 reduced [2Fe-2S]-[ferredoxin] + 2 H(+) [RHEA:24825]
  isopentenyl diphosphate + 2 oxidized [2Fe-2S]-[ferredoxin] + H2O = (2E)-4-hydroxy-3-methylbut-2-enyl diphosphate + 2 reduced [2Fe-2S]-[ferredoxin] + 2 H(+) [RHEA:24488]
